D-glucarate degradation in Pantoea latae

Class: Carbohydrate acid metabolism. Proteins placed by automatic annotation (unreviewed entries).

Sub-pathway: 2,5-dioxopentanoate from D-glucarate
Step 1 of 2: glucarate dehydratase (EC 4.2.1.40). Genes: B2J69_18870 (A0A1V9DB47)
  D-glucarate = 5-dehydro-4-deoxy-D-glucarate + H2O [RHEA:14573]
